Protein glycosylation in Rhodamnia argentea

Class: Protein modification. Proteins placed by automatic annotation (unreviewed entries).

Member: alpha-1,3-mannosyl-glycoprotein 2-beta-N-acetylglucosaminyltransferase (EC 2.4.1.101). Genes: LOC115747492 (A0A8B8PXL3)
  N(4)-(alpha-D-Man-(1->3)-[alpha-D-Man-(1->3)-[alpha-D-Man-(1->6)]-alpha-D-Man-(1->6)]-beta-D-Man-(1->4)-beta-D-GlcNAc-(1->4)-beta-D-GlcNAc)-L-asparaginyl-[protein] (N-glucan mannose isomer 5A1,2) + UDP-N-acetyl-alpha-D-glucosamine = N(4)-{beta-D-GlcNAc-(1->2)-alpha-D-Man-(1->3)-[alpha-D-Man-(1->3)-[alpha-D-Man-(1->6)]-alpha-D-Man-(1->6)]-beta-D-Man-(1->4)-beta-D-GlcNAc-(1->4)-beta-D-GlcNAc}-L-asparaginyl-[protein] + UDP + H(+) [RHEA:11456]
Member: alpha-1,6-mannosyl-glycoprotein 2-beta-N-acetylglucosaminyltransferase (EC 2.4.1.143). Genes: LOC115754556 (A0A8B8QQK6)
  an N(4)-{beta-D-GlcNAc-(1->2)-alpha-D-Man-(1->3)-[alpha-D-Man-(1->6)]-beta-D-Man-(1->4)-beta-D-GlcNAc-(1->4)-beta-D-GlcNAc}-L-asparaginyl-[protein] + UDP-N-acetyl-alpha-D-glucosamine = N(4)-{beta-D-GlcNAc-(1->2)-alpha-D-Man-(1->3)-[beta-D-GlcNAc-(1->2)-alpha-D-Man-(1->6)]-beta-D-Man-(1->4)-beta-D-GlcNAc-(1->4)-beta-D-GlcNAc}-L-asparaginyl-[protein] + UDP + H(+) [RHEA:12941]
Member: dolichyl-phosphate beta-D-mannosyltransferase (EC 2.4.1.83). Genes: LOC115738647 (A0A8B8NZS6)
  a di-trans,poly-cis-dolichyl phosphate + GDP-alpha-D-mannose = a di-trans,poly-cis-dolichyl beta-D-mannosyl phosphate + GDP [RHEA:21184]
Member: dolichyl-diphosphooligosaccharide--protein glycotransferase (EC 2.4.99.18). Genes: LOC115734797 (A0A8B8NHQ9), LOC115740644 (A0A8B8P5A6)
  a di-trans,poly-cis-dolichyl diphosphooligosaccharide + L-asparaginyl-[protein] = N(4)-(oligosaccharide-(1->4)-N-acetyl-beta-D-glucosaminyl-(1->4)-N-acetyl-beta-D-glucosaminyl)-L-asparaginyl-[protein] + a di-trans,poly-cis-dolichyl diphosphate + H(+) [RHEA:22980]
Member: GDP-Man:Man2GlcNAc2-PP-dolichol alpha-1,6-mannosyltransferase (EC 2.4.1.257); GDP-Man:Man1GlcNAc2-PP-dolichol alpha-1,3-mannosyltransferase (EC 2.4.1.132). Genes: LOC115755030 (A0A8B8QSF0)
  an alpha-D-Man-(1->3)-beta-D-Man-(1->4)-beta-D-GlcNAc-(1->4)-alpha-D-GlcNAc-diphospho-di-trans,poly-cis-dolichol + GDP-alpha-D-mannose = an alpha-D-Man-(1->3)-[alpha-D-Man-(1->6)]-beta-D-Man-(1->4)-beta-D-GlcNAc-(1->4)-alpha-D-GlcNAc-diphospho-di-trans,poly-cis-dolichol + GDP + H(+) [RHEA:29519]
  a beta-D-Man-(1->4)-beta-D-GlcNAc-(1->4)-alpha-D-GlcNAc-diphospho-di-trans,poly-cis-dolichol + GDP-alpha-D-mannose = an alpha-D-Man-(1->3)-beta-D-Man-(1->4)-beta-D-GlcNAc-(1->4)-alpha-D-GlcNAc-diphospho-di-trans,poly-cis-dolichol + GDP + H(+) [RHEA:29515]
Member: GDP-Man:Man3GlcNAc2-PP-dolichol alpha-1,2-mannosyltransferase (EC 2.4.1.131). Genes: LOC115743620 (A0A8B8PI08)
  an alpha-D-Man-(1->3)-[alpha-D-Man-(1->6)]-beta-D-Man-(1->4)-beta-D-GlcNAc-(1->4)-alpha-D-GlcNAc-diphospho-di-trans,poly-cis-dolichol + 2 GDP-alpha-D-mannose = an alpha-D-Man-(1->2)-alpha-D-Man-(1->2)-alpha-D-Man-(1->3)-[alpha-D-Man-(1->6)]-beta-D-Man-(1->4)-beta-D-GlcNAc-(1->4)-alpha-D-GlcNAc-diphospho-di-trans,poly-cis-dolichol + 2 GDP + 2 H(+) [RHEA:29523]
Member: ditrans,polycis-polyprenyl diphosphate synthase [(2E,6E)-farnesyl diphosphate specific] (EC 2.5.1.87). Genes: LOC115734817 (A0A8B8NHJ2)
  n isopentenyl diphosphate + (2E,6E)-farnesyl diphosphate = a di-trans,poly-cis-polyprenyl diphosphate + n diphosphate [RHEA:53008]
Other members. Genes: LOC115725910 (A0A8B8MKU2), LOC115737363 (A0A8B8MXQ0), LOC115732213 (A0A8B8N8I7), LOC115732799 (A0A8B8NA86), LOC115734717 (A0A8B8NHE7), LOC115735523 (A0A8B8NJL3), LOC115735996 (A0A8B8NLI8), LOC115736333 (A0A8B8NMW4), LOC115736751 (A0A8B8NPL5), LOC115736782 (A0A8B8NPQ6), LOC115737089 (A0A8B8NQY3), LOC115737197 (A0A8B8NSA9), LOC115738823 (A0A8B8NXY8), LOC115738585 (A0A8B8NZG2), LOC115738923 (A0A8B8P111), LOC115739557 (A0A8B8P167), LOC115741937 (A0A8B8PAI6), LOC115741966 (A0A8B8PB45), LOC115744485 (A0A8B8PL84), LOC115744531 (A0A8B8PLD4), LOC115747396 (A0A8B8PX93), LOC115747640 (A0A8B8PY46), LOC115747751 (A0A8B8PYJ0), LOC115749716 (A0A8B8Q7M3), LOC115752066 (A0A8B8QHF0), LOC115755039 (A0A8B8QSZ8), LOC115755485 (A0A8B8QU83), LOC115755082 (A0A8B8QV36), LOC115755149 (A0A8B8QVH7), LOC115756695 (A0A8B8QYW8), LOC115756781 (A0A8B8QZM7), LOC115757264 (A0A8B8R1E4)
